Organism: Qipengyuania aquimaris. Proteins placed by automatic annotation (unreviewed entries).

Member: trehalose-phosphatase (EC 3.1.3.12). Genes: otsB (GRI34_02445, A0A6I4TL32)
  alpha,alpha-trehalose 6-phosphate + H2O = alpha,alpha-trehalose + phosphate [RHEA:23420]

Pathway: trehalose biosynthesis (glycan biosynthesis) in Qipengyuania aquimaris.
